Tartrate degradation in Acidomonas methanolica NBRC 104435

Class: Carbohydrate acid metabolism. Proteins placed by automatic annotation (unreviewed entries).

Sub-pathway: 2-hydroxy-3-oxosuccinate from L-tartrate
Step 1 of 1: tartrate dehydrogenase (EC 1.1.1.93); tartrate decarboxylase (EC 4.1.1.73); D-malate dehydrogenase (decarboxylating) (EC 1.1.1.83). Genes: Amme_003_014 (A0A023D0D4)
  tartrate + NAD(+) = 2-hydroxy-3-oxosuccinate + NADH + H(+) [RHEA:18853]
  (2R,3R)-tartrate + H(+) = (R)-glycerate + CO2 [RHEA:13317]
  (R)-malate + NAD(+) = pyruvate + CO2 + NADH [RHEA:18365]
  (2R,3S)-tartrate + NAD(+) = 2-hydroxy-3-oxosuccinate + NADH + H(+) [RHEA:16457]
  (2R,3R)-tartrate + NAD(+) = 2-hydroxy-3-oxosuccinate + NADH + H(+) [RHEA:15209]
